One subsystem of Gut microbiome atlas model msp_0224, a genome-scale metabolic model of Prevotella copri 2 (metagenomic species pangenome msp_0224): 5 reactions.
The model file names no subsystems; reactions are grouped by the subsystem or pathway that their identifiers have in BiGG, VMH, KEGG or MetaCyc, so a group may be only a fragment of its pathway.

1. L-Aspartate 1-carboxy-lyase, EC 4.1.1.11, 4.1.1.15
   L-Aspartate + H+ → CO2 + beta-Alanine  (cytosol)

2. 3-Aminopropanoate:2-oxoglutarate aminotransferase, EC 2.6.1.19, 2.6.1.55
   2-Oxoglutarate + beta-Alanine ⇌ L-Glutamate + 3-Oxopropanoate  (cytosol)

3. (R)-Pantoate:beta-alanine ligase (AMP-forming), EC 6.3.2.1
   ATP + beta-Alanine + Pantoate → PPi + AMP + PAN  (cytosol)

4. beta-Aminopropion aldehyde:NAD+ oxidoreductase, EC 1.2.1.3
   H2O + NAD + 3-Aminopropanal → NADH + 2 H+ + beta-Alanine  (cytosol)

5. Propanoyl-CoA:(acceptor) 2,3-oxidoreductase, EC 1.3.99.3
   Acrylyl-CoA + FADH2 → FAD + Propionyl-CoA  (cytosol)

Subsystem: beta-Alanine metabolism